Oxidative phosphorylation in Allomicrovenator marinus

Class: Energy metabolism. Proteins placed by automatic annotation (unreviewed entries).

Member: cytochrome-c oxidase (EC 7.1.1.9). Genes: ccoN (FRD01_11130, A0A5B8XVL1), ctaD (FRD01_04870, A0A5B8XXF9)
  4 Fe(II)-[cytochrome c] + O2 + 8 H(+)(in) = 4 Fe(III)-[cytochrome c] + 2 H2O + 4 H(+)(out) [RHEA:11436]
